Glycine biosynthesis I

Organism: Brassica juncea
Source: Plant Reactome R-BJU-1119311; GO: glycine biosynthetic process (GO:0006545)

Inferred computationally, by protein orthology, from the curated rice pathway; names of forms and residue numbers follow that pathway's proteins.

Parent pathway: Amino acid biosynthesis

Steps:

Step 1. Glycine hydroxymethyltransferase
L-Ser + THF => 5,10-methylene-THF + Gly + H2O
Compartment: cytosol
Catalysed by: Homologues of SHMT [mitochondrial matrix], glycine hydroxymethyltransferase activity (EC 2.1.2.1)
Where:
  L-Ser = L-serine zwitterion
  THF = (6S)-5,6,7,8-tetrahydrofolate(2-)
  5,10-methylene-THF = (6R)-5,10-methylenetetrahydrofolic acid
  Gly = glycine zwitterion
  Homologues of SHMT = any of BjuB04g23510S, BjuB07g12230S, BjuB03g42550S, BjuA08g06990S, BjuA09g22890S
Follows, from another pathway: dihydrofolate reductase (in Tetrahydrofolate biosynthesis I)
Leads on, in another pathway, to: folylpolyglutamate synthetase (in Folate polyglutamylation I); Formate--tetrahydrofolate ligase (in Folate polyglutamylation I); a 5,10-methylene-tetrahydrofolate+L-glutamate+ATP->a 5,10-methylene-tetrahydrofolate+phosphate+ADP (in Folate polyglutamylation I)

Genes (5): BjuA08g06990S, BjuA09g22890S, BjuB03g42550S, BjuB04g23510S, BjuB07g12230S